KBase model GCF_000009725.1: Fructose and mannose metabolism
Organism: Synechocystis sp. PCC 6803
6 reactions and 7 genes.
The model file names no subsystems; reactions are grouped by the subsystem or pathway that their identifiers have in BiGG, VMH, KEGG or MetaCyc, so a group may be only a fragment of its pathway.

1. D-sorbitol-6-phosphate:NAD 2-oxidoreductase (rxn03886_c0), EC 1.1.1.140
   NAD + Sorbitol 6-phosphate <=> NADH + H+ + D-fructose-6-phosphate  (cytosol)
   Genes: SGL_RS00410

2. D-Fructose 1-phosphate D-glyceraldehyde-3-phosphate-lyase (rxn01870_c0), EC 4.1.2.13
   D-fructose-1-phosphate <=> Glycerone-phosphate + D-Glyceraldehyde  (cytosol)
   Genes: SGL_RS13385

3. D-Mannose 6-phosphate 1,6-phosphomutase (rxn01329_c0), EC 5.4.2.8
   D-mannose-6-phosphate <=> D-Mannose1-phosphate  (cytosol)
   Genes: SGL_RS17400

4. GTP:alpha-D-mannose-1-phosphate guanylyltransferase (rxn00641_c0), EC 2.7.7.13
   GTP + D-Mannose1-phosphate <=> PPi + GDP-mannose  (cytosol)
   Genes: SGL_RS17400 and SGL_RS11220

5. GDP-mannose 4,6-hydro-lyase (GDP-4-dehydro-6-deoxy-D-mannose-forming) (rxn00642_c0), EC 4.2.1.47
   GDP-mannose => H2O + GDP-4-dehydro-D-rhamnose  (cytosol)
   Genes: SGL_RS03665 and SGL_RS01905

6. GDP:D-mannose-1-phosphate guanylyltransferase (rxn00640_c0), EC 2.7.7.22
   GDP + D-Mannose1-phosphate <=> Phosphate + GDP-mannose  (cytosol)
   Genes: SGL_RS10610

Genes: SGL_RS03665, SGL_RS01905, SGL_RS17400, SGL_RS11220, SGL_RS00410, SGL_RS13385, SGL_RS10610